Carbohydrate-active enzymes of one genome, by CAZy family (locus or protein name [GenBank protein]).
Glycoside Hydrolases (GH) in 25 proteins; GlycosylTransferases (GT) in 45 proteins; Carbohydrate Esterases (CE) in 7 proteins; Carbohydrate-Binding Modules (CBM) in 11 proteins

GH2
  QMP27_07975 [XBX02137.1]
GH2+CBMnc+GH2
  QMP27_10590 [XBX02648.1]
GH3
  QMP27_15800 [XBW99162.1]
GH5
  QMP27_04020 [XBX01413.1]
GH13
  QMP27_12015 [XBW98472.1]
GH18
  QMP27_13235 [XBW98693.1]
GH23
  QMP27_06240 [XBX01815.1]
  QMP27_17735 [XBW99522.1]
GH25
  QMP27_16375 [XBW99271.1]
  QMP27_07160 [XBX01987.1]
  QMP27_20960 [XBX00113.1]
  QMP27_01775 [XBX00986.1]
GH31
  QMP27_03345 [XBX01285.1]
GH32
  QMP27_09700 [XBX02473.1]
GH73
  QMP27_01715 [XBX00974.1]
  QMP27_23050 [XBX00518.1]
GH77
  QMP27_09485 (MalQ) [XBX02434.1]
GH112
  QMP27_09450 (GnpA) [XBX02427.1]
GH190
  QMP27_01815 [XBX00993.1]
GT2
  QMP27_07070 [XBX01970.1]
  QMP27_06230 [XBX01813.1]
  QMP27_23395 [XBX00578.1]
  QMP27_08690 [XBX02277.1]
  QMP27_08385 [XBX02217.1]
  QMP27_08355 [XBX02211.1]
  QMP27_06515 [XBX01867.1]
  QMP27_20005 [XBW99932.1]
  QMP27_02785 [XBX01174.1]
  QMP27_08685 [XBX02276.1]
  QMP27_08185 [XBX02177.1]
  QMP27_04035 (fragment) [XBX01416.1]
  QMP27_07060 [XBX01968.1]
  QMP27_20825 [XBX00087.1]
GT2+GT2
  QMP27_07065 [XBX01969.1]
GT2+GT4
  QMP27_08580 [XBX02255.1]
GT4
  QMP27_01930 [XBX01015.1]
  QMP27_02165 [XBX01060.1]
  QMP27_02125 [XBX01052.1]
  QMP27_02130 [XBX01053.1]
  QMP27_17020 [XBW99395.1]
  QMP27_17050 [XBW99401.1]
  QMP27_05305 [XBX01642.1]
  QMP27_20780 [XBX00078.1]
  QMP27_01945 [XBX01016.1]
  QMP27_01915 [XBX01012.1]
GT5
  QMP27_15765 (GlgA) [XBW99156.1]
GT28
  QMP27_12100 [XBW98488.1]
GT32
  QMP27_08180 [XBX02176.1]
  QMP27_06550 [XBX01873.1]
GT35
  QMP27_02380 [XBX01097.1]
GT51
  QMP27_16020 [XBX02920.1]
  QMP27_03895 [XBX01388.1]
  QMP27_02625 [XBX01145.1]
GT56
  QMP27_02000 [XBX01027.1]
GT119
  QMP27_03260 [XBX01268.1]
  QMP27_00560 [XBX00759.1]
  QMP27_02955 [XBX01208.1]
GT122
  QMP27_20800 [XBX00082.1]
GT125
  QMP27_02115 [XBX01050.1]
GTnc
  QMP27_04625 [XBX01519.1]
  QMP27_01900 [XBX01009.1]
  QMP27_02120 [XBX01051.1]
GTnc+GTnc
  QMP27_00785 [XBX00802.1]
CE4
  QMP27_17080 [XBX02925.1]
  QMP27_19795 [XBW99892.1]
  QMP27_07310 [XBX02012.1]
  QMP27_14370 [XBW98902.1]
  QMP27_20405 [XBX00005.1]
CE9
  QMP27_13405 (NagA) [XBW98723.1]
CEnc
  QMP27_15060 [XBW99023.1]
CBM34+GH13
  QMP27_12820 [XBW98625.1]
CBM48+GH13
  QMP27_09625 (GlgB) [XBX02458.1]
  QMP27_12010 (GlgB) [XBW98471.1]
  QMP27_17375 (GlgX) [XBW99461.1]
  QMP27_09300 [XBX02397.1]
CBM50
  QMP27_17640 [XBW99506.1]
  QMP27_09600 [XBX02878.1]
  QMP27_18860 [XBW99717.1]
  QMP27_18935 [XBW99732.1]
CBM50+GH18
  QMP27_13715 [XBW98777.1]

Together, these records describe [Clostridium] symbiosum LM19B.